Glycine, serine, alanine, and threonine metabolism in Rhodobacter vinaykumarii DSM 18714
Subsystem of EMBL GEMs Rhodobacter vinaykumarii DSM 18714, a genome-scale metabolic model of Rhodobacter vinaykumarii DSM 18714. It holds 3 reactions and 3 genes.
The model file names no subsystems; reactions are grouped by the subsystem or pathway that their identifiers have in BiGG, VMH, KEGG or MetaCyc, so a group may be only a fragment of its pathway.

1. HSDx, EC 1.1.1.3
   L-Homoserine + NAD+ <=> L-Aspartate 4-semialdehyde + H+ + NADH  (cytosol)
   Genes: WP_076363292.1

2. L-allo-Threonine Aldolase (THRA2i), EC 4.1.2.5
   L-Allo-threonine => Acetaldehyde + Glycine  (cytosol)
   Genes: WP_076364531.1

3. Threonine aldolase (THRAi), EC 4.1.2.5
   L-Threonine => Acetaldehyde + Glycine  (cytosol)
   Genes: WP_076363046.1 or WP_076364531.1